Slc12a8
Organism: Mus musculus (translated from human by orthology)
Evidence: text mining, prediction, high-throughput screens or automatic expansion of pathway diagrams; not curated as such by hand
Identifier: Q8VI23
Protein name: Solute carrier family 12 member 8

Text-mined or predicted regulation:
Transcription factors without a cited paper, each regulates transcription of Slc12a8: Atf2, Bach1, Batf, Bcl6, Cebpg, Crem, Ebf1, Gtf2b, Irf4, Mef2c, Meis1, Nfe2, Nfe2l2, Nfic, Otx2, Pax5, Pax8, Pou4f2, Runx2, Runx3, Smad3, Smad4, Snai2, Stat5a, Stat5b, Tbx21, Tcf7, Tp63, Usf1, Znf318 [ReMap, DoRothEA confidence D]; Bcl11a, Foxo1, Junb, Rbpj, Spi1 [HOCOMOCO, ReMap, DoRothEA confidence C]; Cebpa, Ctcf, E2f4, Esr1, Ets1, Fos, Foxp1, Gata2, Gata3, Mitf, Tfap2c [PAZAR, DoRothEA confidence D]; Foxa1 [ARACNe-GTEx, PAZAR, DoRothEA confidence D]; Grhl2, Vdr [ARACNe-GTEx, ReMap, DoRothEA confidence C]; Mef2a [JASPAR, ReMap, DoRothEA confidence C]; Stat1 [PAZAR, ReMap, DoRothEA confidence B]